# Pentose phosphate pathway - Nocardia asteroides
KEGG pathway nad00030
Organism: Nocardia asteroides (Prokaryotes > Bacteria > Actinomycetota > Nocardia)
Genes are placed on KEGG's reference pathway by orthology. The organism may not use every step.
Class: Metabolism > Carbohydrate metabolism

The pentose phosphate pathway is a process of glucose turnover that produces NADPH as reducing equivalents and pentoses as essential parts of nucleotides. There are two different phases in the pathway. One is irreversible oxidative phase in which glucose-6P is converted to ribulose-5P by oxidative decarboxylation, and NADPH is generated. The other is reversible non-oxidative phase in which phosphorylated sugars are interconverted to generate xylulose-5P, ribulose-5P, and ribose-5P. Phosphoribosyl pyrophosphate (PRPP) formed from ribose-5P is an activated compound used in the biosynthesis of histidine and purine/pyrimidine nucleotides. This pathway map also shows the Entner-Doudoroff pathway where 6-P-gluconate is dehydrated and then cleaved into pyruvate and glyceraldehyde-3P.

## Pentose phosphate pathway (Pentose phosphate cycle) (module M00004, complete in this genome)
1. beta-D-Glucose 6-phosphate => D-Glucono-1,5-lactone 6-phosphate. beta-D-Glucose 6-phosphate + NADP+ <=> D-Glucono-1,5-lactone 6-phosphate + NADPH + H+ (R02736, EC 1.1.1.363, 1.1.1.49). Catalysed by glucose-6-phosphate 1-dehydrogenase: zwf (NCTC11293_04910). Alternatively: beta-D-Glucose 6-phosphate + NAD+ <=> D-Glucono-1,5-lactone 6-phosphate + NADH + H+ (R10907, EC 1.1.1.363). Catalysed by glucose-6-phosphate 1-dehydrogenase: zwf.
2. D-Glucono-1,5-lactone 6-phosphate => 6-Phospho-D-gluconate. D-Glucono-1,5-lactone 6-phosphate + H2O <=> 6-Phospho-D-gluconate (R02035, EC 3.1.1.31). Catalysed by 6-phosphogluconolactonase: pgl_1 (NCTC11293_02224), pgl_2 (NCTC11293_04912).
3. 6-Phospho-D-gluconate => D-Ribulose 5-phosphate. 6-Phospho-D-gluconate + NADP+ <=> D-Ribulose 5-phosphate + CO2 + NADPH + H+ (R01528, EC 1.1.1.44). Catalysed by 6-phosphogluconate dehydrogenase: yqjI_1 (NCTC11293_00509), yqjI_2 (NCTC11293_03430). Alternatively: 6-Phospho-D-gluconate + NAD+ <=> D-Ribulose 5-phosphate + CO2 + NADH + H+ (R10221, EC 1.1.1.343). Catalysed by 6-phosphogluconate dehydrogenase: yqjI_1, yqjI_2.
4. D-Ribulose 5-phosphate <=> D-Xylulose 5-phosphate (R01529, EC 5.1.3.1). Catalysed by ribulose-phosphate 3-epimerase: rpe_1 (NCTC11293_02218), rpe_2 (NCTC11293_04936).
5. From the product of step 3: D-Ribulose 5-phosphate <=> D-Ribose 5-phosphate. D-Ribose 5-phosphate <=> D-Ribulose 5-phosphate (R01056, EC 5.3.1.6). Catalysed by ribose 5-phosphate isomerase B: rpiB (NCTC11293_02307).
6. D-Ribose 5-phosphate + D-Xylulose 5-phosphate <=> Sedoheptulose 7-phosphate + D-Glyceraldehyde 3-phosphate. Sedoheptulose 7-phosphate + D-Glyceraldehyde 3-phosphate <=> D-Ribose 5-phosphate + D-Xylulose 5-phosphate (R01641, EC 2.2.1.1). Catalysed by transketolase: tkt (NCTC11293_04908), tktA (NCTC11293_05293).
7. Sedoheptulose 7-phosphate + D-Glyceraldehyde 3-phosphate <=> D-Erythrose 4-phosphate + D-Fructose 6-phosphate (R08575, EC 2.2.1.2). Catalysed by transaldolase: tal (NCTC11293_04909).
8. D-Erythrose 4-phosphate + D-Xylulose 5-phosphate <=> D-Fructose 6-phosphate + D-Glyceraldehyde 3-phosphate. D-Fructose 6-phosphate + D-Glyceraldehyde 3-phosphate <=> D-Erythrose 4-phosphate + D-Xylulose 5-phosphate (R01067, EC 2.2.1.1). Catalysed by transketolase: tkt, tktA.
9. D-Fructose 6-phosphate <=> alpha-D-Glucose 6-phosphate. alpha-D-Glucose 6-phosphate <=> D-Fructose 6-phosphate (R13199, EC 5.3.1.9). Catalysed by glucose-6-phosphate isomerase: pgi (NCTC11293_06372).
10. alpha-D-Glucose 6-phosphate <=> beta-D-Glucose 6-phosphate (R02739, EC 5.3.1.9). Catalysed by glucose-6-phosphate isomerase: pgi.

## Formaldehyde assimilation, ribulose monophosphate pathway (module M00345, partly present)
1. D-Ribulose 5-phosphate + Formaldehyde <=> D-arabino-Hex-3-ulose 6-phosphate. Reaction R05338. No gene is listed for this step.
2. D-arabino-Hex-3-ulose 6-phosphate <=> D-Fructose 6-phosphate. Reaction R05339. No gene is listed for this step.
3. D-Fructose 6-phosphate => D-Fructose 1,6-bisphosphate. ATP + D-Fructose 6-phosphate <=> ADP + D-Fructose 1,6-bisphosphate (R00756, EC 2.7.1.11). Catalysed by 6-phosphofructokinase 2: pfkB_1 (NCTC11293_03780); ATP-dependent phosphofructokinase / diphosphate-dependent phosphofructokinase: pfkA (NCTC11293_05483).
4. D-Fructose 1,6-bisphosphate <=> D-Glyceraldehyde 3-phosphate. D-Fructose 1,6-bisphosphate <=> Glycerone phosphate + D-Glyceraldehyde 3-phosphate (R01068, EC 4.1.2.13). Catalysed by fructose-bisphosphate aldolase, class I: NCTC11293_05290; fructose-bisphosphate aldolase, class II: fba (NCTC11293_00373).

## Further reactions
  2-Dehydro-3-deoxy-6-phospho-D-gluconate <=> D-Glyceraldehyde 3-phosphate + Pyruvate (R05605, EC 4.1.2.14). Catalysed by 2-dehydro-3-deoxyphosphogluconate aldolase / (4S)-4-hydroxy-2-oxoglutarate aldolase: eda (NCTC11293_03046).
  D-Ribose 5-phosphate <=> 5-Phospho-alpha-D-ribose 1-diphosphate. ATP + D-Ribose 5-phosphate <=> AMP + 5-Phospho-alpha-D-ribose 1-diphosphate (R01049, EC 2.7.6.1). Catalysed by ribose-phosphate pyrophosphokinase: prs (NCTC11293_06254).
  2-Dehydro-3-deoxy-D-gluconate => 2-Dehydro-3-deoxy-6-phospho-D-gluconate. ATP + 2-Dehydro-3-deoxy-D-gluconate <=> ADP + 2-Dehydro-3-deoxy-6-phospho-D-gluconate (R01541, EC 2.7.1.45). Catalysed by 2-dehydro-3-deoxygluconokinase: iolC (NCTC11293_03043).
  D-Xylulose 5-phosphate => D-Glyceraldehyde 3-phosphate. D-Xylulose 5-phosphate + Orthophosphate <=> Acetyl phosphate + D-Glyceraldehyde 3-phosphate + H2O (R01621, EC 4.1.2.9). Catalysed by xylulose-5-phosphate/fructose-6-phosphate phosphoketolase: xfp (NCTC11293_02317).
  D-Fructose 6-phosphate <=> D-Fructose 1,6-bisphosphate. Diphosphate + D-Fructose 6-phosphate <=> Orthophosphate + D-Fructose 1,6-bisphosphate (R00764, EC 2.7.1.90). Catalysed by ATP-dependent phosphofructokinase / diphosphate-dependent phosphofructokinase: pfkA.
  D-Fructose 1,6-bisphosphate => D-Fructose 6-phosphate. D-Fructose 1,6-bisphosphate + H2O <=> D-Fructose 6-phosphate + Orthophosphate (R00762, EC 3.1.3.11). Catalysed by fructose-1,6-bisphosphatase I / sedoheptulose-1,7-bisphosphatase: fbp (NCTC11293_03972); fructose-1,6-bisphosphatase II: glpX (NCTC11293_06138).
  alpha-D-Glucose 6-phosphate <=> beta-D-Fructose 6-phosphate (R02740, EC 5.3.1.9). Catalysed by glucose-6-phosphate isomerase: pgi.
  D-Gluconic acid => 6-Phospho-D-gluconate. ATP + D-Gluconic acid <=> ADP + 6-Phospho-D-gluconate (R01737, EC 2.7.1.12). Catalysed by gluconokinase: gntK (NCTC11293_03609).
  D-Glucono-1,5-lactone => D-Gluconic acid. D-Glucono-1,5-lactone + H2O <=> D-Gluconic acid (R01519, EC 3.1.1.17). Catalysed by gluconolactonase: NCTC11293_04383.
  D-Ribose <=> D-Ribose 5-phosphate. ATP + D-Ribose <=> ADP + D-Ribose 5-phosphate (R01051, EC 2.7.1.15). Catalysed by ribokinase: rbsK_1 (NCTC11293_02356), rbsK_2 (NCTC11293_04039).
  alpha-D-Ribose 1-phosphate <=> D-Ribose 5-phosphate (R01057, EC 5.4.2.2). Catalysed by phosphoglucomutase: pgm (NCTC11293_05690).
  2-Deoxy-D-ribose 5-phosphate <=> D-Glyceraldehyde 3-phosphate. 2-Deoxy-D-ribose 5-phosphate <=> D-Glyceraldehyde 3-phosphate + Acetaldehyde (R01066, EC 4.1.2.4). Catalysed by deoxyribose-phosphate aldolase: deoC (NCTC11293_00138).
  Deoxyribose <=> 2-Deoxy-D-ribose 5-phosphate. 2-Deoxy-D-ribose 5-phosphate + ADP <=> Deoxyribose + ATP (R02750, EC 2.7.1.15). Catalysed by ribokinase: rbsK_1, rbsK_2.

## Other genes on the map
  tdh_2 (NCTC11293_04007): L-threonine 3-dehydrogenase [K22969; EC 1.1.1.47]

## Compounds on the reference map, across all species
Pyruvate; D-Glucose; D-Fructose 6-phosphate; D-Ribose 5-phosphate; D-Glyceraldehyde 3-phosphate; 5-Phospho-alpha-D-ribose 1-diphosphate; D-Ribose; 3-Phospho-D-glycerate; D-Glucono-1,5-lactone; D-Ribulose 5-phosphate; 2-Dehydro-3-deoxy-D-gluconate; beta-D-Glucose; D-Xylulose 5-phosphate; D-Gluconic acid; D-Glycerate; D-Erythrose 4-phosphate; 6-Phospho-D-gluconate; D-Fructose 1,6-bisphosphate; D-Glyceraldehyde; alpha-D-Ribose 1-phosphate; 2-Phospho-D-glycerate; alpha-D-Glucose 6-phosphate; 2-Deoxy-D-ribose 1-phosphate; 2-Deoxy-D-ribose 5-phosphate; D-Ribose 1,5-bisphosphate; beta-D-Glucose 6-phosphate; D-Ribulose 1,5-bisphosphate; 6-Phospho-2-dehydro-D-gluconate; D-Glucono-1,5-lactone 6-phosphate; Deoxyribose; Sedoheptulose; 2-Amino-2-deoxy-D-gluconate; 2-Dehydro-3-deoxy-6-phospho-D-gluconate; Sedoheptulose 7-phosphate; D-arabino-Hex-3-ulose 6-phosphate; 2-Keto-D-gluconic acid; D-Glucosaminate-6-phosphate

## Modules complete in this genome
  Pentose phosphate pathway (Pentose phosphate cycle) (M00004)
  PRPP biosynthesis, ribose-5P => PRPP (M00005)
  Pentose phosphate pathway, oxidative phase, glucose-6P => ribulose-5P (M00006)
  Pentose phosphate pathway, non-oxidative phase, fructose-6P => ribose-5P (M00007)

## Related pathways
  Glycolysis / Gluconeogenesis; Pentose and glucuronate interconversions; Galactose metabolism; Purine metabolism; Pyrimidine metabolism; Histidine metabolism; Glyoxylate and dicarboxylate metabolism; Vitamin B6 metabolism
